Organism: Actinidia rufa. Proteins placed by automatic annotation (unreviewed entries).

Sub-pathway: sulfite from sulfate
Step 2 of 3: adenylyl-sulfate kinase (EC 2.7.1.25). Genes: Acr_01g0008730 (A0A7J0E3I6), Acr_09g0001780 (A0A7J0F4W4), Acr_13g0012640 (A0A7J0FMD0), Acr_16g0003300 (A0A7J0FYF6)
  adenosine 5'-phosphosulfate + ATP = 3'-phosphoadenylyl sulfate + ADP + H(+) [RHEA:24152]

Pathway: hydrogen sulfide biosynthesis (sulfur metabolism) in Actinidia rufa.
